L-valine biosynthesis in Crucibulum laeve

Class: Amino-acid biosynthesis. Proteins placed by automatic annotation (unreviewed entries).

Sub-pathway: L-valine from pyruvate
Step 1 of 4: acetolactate synthase (EC 2.2.1.6). Genes: BDQ12DRAFT_609939 (A0A5C3M5K0)
  2 pyruvate + H(+) = (2S)-2-acetolactate + CO2 [RHEA:25249]
Step 2 of 4: ketol-acid reductoisomerase (NADP(+)) (EC 1.1.1.86); ketol-acid reductoisomerase [NAD(P)(+)] (EC 1.1.1.383). Genes: BDQ12DRAFT_680542 (A0A5C3M6B6)
  (2R)-2,3-dihydroxy-3-methylbutanoate + NADP(+) = (2S)-2-acetolactate + NADPH + H(+) [RHEA:22068]
  (2R,3R)-2,3-dihydroxy-3-methylpentanoate + NADP(+) = (S)-2-ethyl-2-hydroxy-3-oxobutanoate + NADPH + H(+) [RHEA:13493]
Step 3 of 4: dihydroxy-acid dehydratase (EC 4.2.1.9). Genes: BDQ12DRAFT_680064 (A0A5C3M7Z9)
  (2R)-2,3-dihydroxy-3-methylbutanoate = 3-methyl-2-oxobutanoate + H2O [RHEA:24809]
  (2R,3R)-2,3-dihydroxy-3-methylpentanoate = (S)-3-methyl-2-oxopentanoate + H2O [RHEA:27694]
Step 3 of 4: dihydroxy-acid dehydratase (EC 4.2.1.9). Genes: BDQ12DRAFT_672827 (A0A5C3MGI4)
  (2R,3R)-2,3-dihydroxy-3-methylpentanoate = (S)-3-methyl-2-oxopentanoate + H2O [RHEA:27694]
  (2R)-2,3-dihydroxy-3-methylbutanoate = 3-methyl-2-oxobutanoate + H2O [RHEA:24809]

Not placed at a step:
Other members. Genes: BDQ12DRAFT_733507 (A0A5C3M9R5), BDQ12DRAFT_673213 (A0A5C3MGL0)
